Arginine and proline metabolism in Acinetobacter indicus CIP 110367
Subsystem of EMBL GEMs Acinetobacter indicus CIP 110367, a genome-scale metabolic model of Acinetobacter indicus CIP 110367. It holds 28 reactions and 19 genes.
The model file names no subsystems; reactions are grouped by the subsystem or pathway that their identifiers have in BiGG, VMH, KEGG or MetaCyc, so a group may be only a fragment of its pathway.

1. Acetylornithine deacetylase (ACODA), EC 3.5.1.16
   N2-Acetyl-L-ornithine + H2O → Acetate + Ornithine  (cytosol)

2. Ornithine carbamoyltransferase (OCBT), EC 2.1.3.3
   Carbamoyl phosphate + Ornithine ⇌ L-Citrulline + H+ + Phosphate  (cytosol)
   Genes: argF

3. Argininosuccinate synthase (ARGSS), EC 6.3.4.5
   L-Aspartate + ATP + L-Citrulline → AMP + N(omega)-(L-Arginino)succinate + H+ + Diphosphate  (cytosol)
   Genes: argG

4. Argininosuccinate lyase (ARGSL), EC 4.3.2.1
   N(omega)-(L-Arginino)succinate ⇌ L-Arginine + Fumarate  (cytosol)
   Genes: argG or WP_016659689.1

5. Arginine decarboxylase (ARGDC), EC 4.1.1.19
   L-Arginine + H+ → Agmatine + CO2  (cytosol)

6. Ornithine transaminase (ORNTA), EC 2.6.1.13
   2-Oxoglutarate + Ornithine → L-Glutamate + L-Glutamate 5-semialdehyde  (cytosol)
   Genes: WP_016658403.1

7. L-glutamate 5-semialdehyde dehydratase (spontaneous) (G5SADs)
   L-Glutamate 5-semialdehyde → 1-Pyrroline-5-carboxylate + H+ + H2O  (cytosol)
   Genes: none (spontaneous)

8. 1-pyrroline-5-carboxylate dehydrogenase (P5CD), EC 1.5.1.12
   1-Pyrroline-5-carboxylate + 2 H2O + Nicotinamide adenine dinucleotide → L-Glutamate + H+ + Nicotinamide adenine dinucleotide - reduced  (cytosol)
   Genes: WP_016659037.1

9. N-acetylglutamate synthase (ACGS), EC 2.3.1.1
   Acetyl-CoA + L-Glutamate → N-Acetyl-L-glutamate + Coenzyme A + H+  (cytosol)
   Genes: argJ or WP_016658680.1

10. Acetylglutamate kinase (ACGK), EC 2.7.2.8
   N-Acetyl-L-glutamate + ATP → N-Acetyl-L-glutamyl 5-phosphate + ADP  (cytosol)
   Genes: argB

11. N-acetyl-g-glutamyl-phosphate reductase (AGPR), EC 1.2.1.38
   N-Acetyl-L-glutamate 5-semialdehyde + Nicotinamide adenine dinucleotide phosphate + Phosphate ⇌ N-Acetyl-L-glutamyl 5-phosphate + H+ + Nicotinamide adenine dinucleotide phosphate - reduced  (cytosol)
   Genes: WP_016658174.1

12. Acetylornithine transaminase (ACOTA), EC 2.6.1.11
   N2-Acetyl-L-ornithine + 2-Oxoglutarate ⇌ N-Acetyl-L-glutamate 5-semialdehyde + L-Glutamate  (cytosol)
   Genes: WP_016658403.1

13. Glutamate 5-kinase (GLU5K), EC 2.7.2.11
   ATP + L-Glutamate → ADP + L-Glutamate 5-phosphate  (cytosol)
   Genes: proB

14. Glutamate-5-semialdehyde dehydrogenase (G5SD), EC 1.2.1.41
   L-Glutamate 5-phosphate + H+ + Nicotinamide adenine dinucleotide phosphate - reduced → L-Glutamate 5-semialdehyde + Nicotinamide adenine dinucleotide phosphate + Phosphate  (cytosol)
   Genes: GA693_RS09810

15. 2-keto-4-methylthiobutyrate transamination (UNK3), EC 2.6.1.5, 2.6.1.57
   L-Glutamate + 2-keto-4-methylthiobutyrate → 2-Oxoglutarate + L-Methionine  (cytosol)
   Genes: GA693_RS07495 or WP_016658081.1

16. 4-aminobutyrate transaminase (ABTA), EC 2.6.1.19
   4-Aminobutanoate + 2-Oxoglutarate → L-Glutamate + Succinic semialdehyde  (cytosol)
   Genes: WP_016658403.1

17. Putrescine Transaminase (PTRCTA), EC 2.6.1.82
   2-Oxoglutarate + Putrescine → 4-Aminobutanal + L-Glutamate  (cytosol)

18. Aminobutyraldehyde dehydrogenase (ABUTD), EC 1.2.1.3
   4-Aminobutanal + H2O + Nicotinamide adenine dinucleotide → 4-Aminobutanoate + 2 H+ + Nicotinamide adenine dinucleotide - reduced  (cytosol)
   Genes: WP_016658211.1

19. Pyrroline-5-carboxylate reductase (P5CR), EC 1.5.1.2
   1-Pyrroline-5-carboxylate + 2 H+ + Nicotinamide adenine dinucleotide phosphate - reduced → Nicotinamide adenine dinucleotide phosphate + L-Proline  (cytosol)
   Genes: proC

20. Proline dehydrogenase (PROD2), EC 1.5.99.8
   Flavin adenine dinucleotide oxidized + L-Proline → 1-Pyrroline-5-carboxylate + Flavin adenine dinucleotide reduced + H+  (cytosol)
   Genes: WP_016659037.1

21. Adenosylmethionine decarboxylase (ADMDC), EC 4.1.1.50
   S-Adenosyl-L-methionine + H+ → S-Adenosylmethioninamine + CO2  (cytosol)

22. Spermidine synthase (SPMS), EC 2.5.1.16
   S-Adenosylmethioninamine + Putrescine → 5-Methylthioadenosine + H+ + Spermidine  (cytosol)

23. 5  methylthioadenosine phosphorylase (MTAP), EC 2.4.2.28
   5-Methylthioadenosine + Phosphate → Adenine + 5-Methylthio-5-deoxy-D-ribose 1-phosphate  (cytosol)

24. 5-methylthioribose-1-phosphate isomerase (MTRI), EC 5.3.1.23
   5-Methylthio-5-deoxy-D-ribose 1-phosphate ⇌ 5-Methylthio-5-deoxy-D-ribulose 1-phosphate  (cytosol)

25. 5-Methylthio-5-deoxy-D-ribulose 1-phosphate dehydratase (MDRPD), EC 4.2.1.109
   5-Methylthio-5-deoxy-D-ribulose 1-phosphate → H2O + 2,3-diketo-5-methylthio-1-phosphopentane  (cytosol)

26. 2,3-diketo-5-methylthio-1-phosphopentane degradation reaction (DKMPPD3)
   3 H2O + 2 Nicotinamide adenine dinucleotide + 2,3-diketo-5-methylthio-1-phosphopentane → Formate + 4 H+ + 2 Nicotinamide adenine dinucleotide - reduced + Phosphate + 2-keto-4-methylthiobutyrate  (cytosol)

27. Aminopeptidase (pro-gly) (AMPTASEPG)
   H2O + L-Prolinylglycine → Glycine + L-Proline  (cytosol)
   Genes: WP_016659071.1 or WP_016659707.1

28. Carbamoyl-phosphate synthase (glutamine-hydrolysing) (CBPS), EC 6.3.5.5
   2 ATP + L-Glutamine + H2O + Bicarbonate → 2 ADP + Carbamoyl phosphate + L-Glutamate + 2 H+ + Phosphate  (cytosol)
   Genes: carB or WP_016659942.1 or (carB and WP_016659942.1)

Genes: WP_016658403.1, WP_016658211.1, argB, argJ, WP_016658680.1, WP_016658174.1, WP_016659071.1, WP_016659707.1, argG, WP_016659689.1, carB, WP_016659942.1, GA693_RS09810, proB, argF, WP_016659037.1, proC, GA693_RS07495, WP_016658081.1